Pathway: CHD family mediated chromatin remodeling pathway
Species: Rattus rattus
Database: Rat Genome Database Pathway Ontology annotations
Description: The CHD (chromodomain, helicase, DNA binding) family of remodelers has initially been purified from Xenopus laevis. Some CHD remodelers are involved in sliding and ejection of nucleosome to promote transcription while others may have repressive roles.
Identifier: PW:0001409
Parent terms: is a chromatin remodeling pathway
Evidence codes: ISO sequence orthology

Genes annotated directly (12):
- Chd3 (chromodomain helicase DNA binding protein 3): ISO PMID:24880148
- Chd4 (chromodomain helicase DNA binding protein 4): ISO PMID:24880148
- Chd5 (chromodomain helicase DNA binding protein 5): ISO PMID:24880148
- Gatad2a (GATA zinc finger domain containing 2A): ISO PMID:24880148
- Gatad2b (GATA zinc finger domain containing 2B): ISO PMID:24880148
- Hdac1 (histone deacetylase 1): ISO PMID:24880148
- Mbd3 (methyl-CpG binding domain protein 3): ISO PMID:24880148
- Mta1 (metastasis associated 1): ISO PMID:24880148
- Mta2 (metastasis associated 1 family member 2): ISO PMID:24880148
- Mta3 (metastasis associated 1 family member 3): ISO PMID:24880148
- Rbbp4 (RB binding protein 4, chromatin remodeling factor): ISO PMID:24880148
- Rbbp7 (RB binding protein 7, chromatin remodeling factor): ISO PMID:24880148
